Organism: Saccharum spontaneum
Source: MapMan bin assignment (PLAZA 5.0)

Genes assigned to this bin (25):
Sspon.02G0016740-1A Sspon.02G0016740-1P Sspon.02G0016740-1T Sspon.02G0016740-2B Sspon.02G0016740-3C Sspon.02G0016740-4D Sspon.03G0018760-1A Sspon.03G0018760-2B Sspon.03G0018760-3C Sspon.03G0018760-4D Sspon.03G0031100-1B Sspon.03G0031100-1T Sspon.03G0031100-2C Sspon.03G0031100-3D Sspon.04G0014380-1A Sspon.04G0014380-2C Sspon.04G0014380-3D Sspon.06G0007310-1A Sspon.06G0007310-2B Sspon.06G0007310-3C Sspon.06G0007310-4D Sspon.06G0029640-1C Sspon.08G0020640-1B Sspon.08G0020640-1P Sspon.08G0020640-2D

MapMan bin: Photosynthesis > CAM/C4 photosynthesis > phosphoenolpyruvate (PEP) carboxylase activity > PEP carboxylase
Identifier: 1.4.1.1
Parent bin: Photosynthesis > CAM/C4 photosynthesis > phosphoenolpyruvate (PEP) carboxylase activity
